EMBL GEMs Kitasatospora aureofaciens DM 1: Transport, Inner Membrane
Organism: Kitasatospora aureofaciens DM 1
121 reactions and 61 genes.
The model file names no subsystems; reactions are grouped by the subsystem or pathway that their identifiers have in BiGG, VMH, KEGG or MetaCyc, so a group may be only a fragment of its pathway.

1. 1,2 diacylglycerol transport via flipping (periplasm to cytoplasm, n-C12:0)
   1,2-Diacyl-sn-glycerol (didodecanoyl, n-C12:0) [periplasm] => 1,2-Diacyl-sn-glycerol (didodecanoyl, n-C12:0) [cytosol]

2. 1,2 diacylglycerol transport via flipping (periplasm to cytoplasm, n-C14:0)
   1,2-Diacyl-sn-glycerol (ditetradecanoyl, n-C14:0) [periplasm] => 1,2-Diacyl-sn-glycerol (ditetradecanoyl, n-C14:0) [cytosol]

3. 1,2 diacylglycerol transport via flipping (periplasm to cytoplasm, n-C14:1)
   1,2-Diacyl-sn-glycerol (ditetradec-7-enoyl, n-C14:1) [periplasm] => 1,2-Diacyl-sn-glycerol (ditetradec-7-enoyl, n-C14:1) [cytosol]

4. 1,2 diacylglycerol transport via flipping (periplasm to cytoplasm, n-C16:0)
   1,2-Diacyl-sn-glycerol (dihexadecanoyl, n-C16:0) [periplasm] => 1,2-Diacyl-sn-glycerol (dihexadecanoyl, n-C16:0) [cytosol]

5. 1,2 diacylglycerol transport via flipping (periplasm to cytoplasm, n-C16:1)
   1,2-Diacyl-sn-glycerol (dihexadec-9-enoyl, n-C16:1) [periplasm] => 1,2-Diacyl-sn-glycerol (dihexadec-9-enoyl, n-C16:1) [cytosol]

6. 1,2 diacylglycerol transport via flipping (periplasm to cytoplasm, n-C18:0)
   1,2-Diacyl-sn-glycerol (dioctadecanoyl, n-C18:0) [periplasm] => 1,2-Diacyl-sn-glycerol (dioctadecanoyl, n-C18:0) [cytosol]

7. 1,2 diacylglycerol transport via flipping (periplasm to cytoplasm, n-C18:1)
   1,2-Diacyl-sn-glycerol (dioctadec-11-enoyl, n-C18:1) [periplasm] => 1,2-Diacyl-sn-glycerol (dioctadec-11-enoyl, n-C18:1) [cytosol]

8. 2-Acyl-sn-glycero-3-phosphoethanolamine (n-C12:0) transporter via facilitated diffusion (periplasm)
   2-Acyl-sn-glycero-3-phosphoethanolamine (n-C12:0) [periplasm] => 2-Acyl-sn-glycero-3-phosphoethanolamine (n-C12:0) [cytosol]

9. 2-Acyl-sn-glycero-3-phosphoethanolamine (n-C14:0) transporter via facilitated diffusion (periplasm)
   2-Acyl-sn-glycero-3-phosphoethanolamine (n-C14:0) [periplasm] => 2-Acyl-sn-glycero-3-phosphoethanolamine (n-C14:0) [cytosol]

10. 2-Acyl-sn-glycero-3-phosphoethanolamine (n-C14:1) transporter via facilitated diffusion (periplasm)
   2-Acyl-sn-glycero-3-phosphoethanolamine (n-C14:1) [periplasm] => 2-Acyl-sn-glycero-3-phosphoethanolamine (n-C14:1) [cytosol]

11. 2-Acyl-sn-glycero-3-phosphoethanolamine (n-C16:0) transporter via facilitated diffusion (periplasm)
   2-Acyl-sn-glycero-3-phosphoethanolamine (n-C16:0) [periplasm] => 2-Acyl-sn-glycero-3-phosphoethanolamine (n-C16:0) [cytosol]

12. 2-Acyl-sn-glycero-3-phosphoethanolamine (n-C16:1) transporter via facilitated diffusion (periplasm)
   2-Acyl-sn-glycero-3-phosphoethanolamine (n-C16:1) [periplasm] => 2-Acyl-sn-glycero-3-phosphoethanolamine (n-C16:1) [cytosol]

13. 2-Acyl-sn-glycero-3-phosphoethanolamine (n-C18:0) transporter via facilitated diffusion (periplasm)
   2-Acyl-sn-glycero-3-phosphoethanolamine (n-C18:0) [periplasm] => 2-Acyl-sn-glycero-3-phosphoethanolamine (n-C18:0) [cytosol]

14. 2-Acyl-sn-glycero-3-phosphoethanolamine (n-C18:1) transporter via facilitated diffusion (periplasm)
   2-Acyl-sn-glycero-3-phosphoethanolamine (n-C18:1) [periplasm] => 2-Acyl-sn-glycero-3-phosphoethanolamine (n-C18:1) [cytosol]

15. 2-Acyl-sn-glycero-3-phosphoglycerol (n-C12:0) transporter via facilitated diffusion (periplasm)
   2-Acyl-sn-glycero-3-phosphoglycerol (n-C12:0) [periplasm] => 2-Acyl-sn-glycero-3-phosphoglycerol (n-C12:0) [cytosol]

16. 2-Acyl-sn-glycero-3-phosphoglycerol (n-C14:1) transporter via facilitated diffusion (periplasm)
   2-Acyl-sn-glycero-3-phosphoglycerol (n-C14:1) [periplasm] => 2-Acyl-sn-glycero-3-phosphoglycerol (n-C14:1) [cytosol]

17. 2-Acyl-sn-glycero-3-phosphoglycerol (n-C16:0) transporter via facilitated diffusion (periplasm)
   2-Acyl-sn-glycero-3-phosphoglycerol (n-C16:0) [periplasm] => 2-Acyl-sn-glycero-3-phosphoglycerol (n-C16:0) [cytosol]

18. 2-Acyl-sn-glycero-3-phosphoglycerol (n-C16:1) transporter via facilitated diffusion (periplasm)
   2-Acyl-sn-glycero-3-phosphoglycerol (n-C16:1) [periplasm] => 2-Acyl-sn-glycero-3-phosphoglycerol (n-C16:1) [cytosol]

19. 2-Acyl-sn-glycero-3-phosphoglycerol (n-C18:0) transporter via facilitated diffusion (periplasm)
   2-Acyl-sn-glycero-3-phosphoglycerol (n-C18:0) [periplasm] => 2-Acyl-sn-glycero-3-phosphoglycerol (n-C18:0) [cytosol]

20. 2-Acyl-sn-glycero-3-phosphoglycerol (n-C18:1) transporter via facilitated diffusion (periplasm)
   2-Acyl-sn-glycero-3-phosphoglycerol (n-C18:1) [periplasm] => 2-Acyl-sn-glycero-3-phosphoglycerol (n-C18:1) [cytosol]

21. 2DHGLCNkt tpp
   H+ [periplasm] + 2-Dehydro-D-gluconate [periplasm] => H+ [cytosol] + 2-Dehydro-D-gluconate [cytosol]

22. 4-hydroxybenzoaldehyde transport in via proton symport  (periplasm)
   H+ [periplasm] + 4-Hydroxybenzaldehyde [periplasm] => H+ [cytosol] + 4-Hydroxybenzaldehyde [cytosol]

23. 4 hydroxyphenylacetate transport in via proton symport periplasm
   H+ [periplasm] + 4-Hydroxyphenylacetate [periplasm] => H+ [cytosol] + 4-Hydroxyphenylacetate [cytosol]
   Genes: IE236_RS04400 or IE236_RS14920

24. Adenine transport via proton symport (reversible) (periplasm)
   Adenine [periplasm] + H+ [periplasm] <=> Adenine [cytosol] + H+ [cytosol]
   Genes: IE236_RS13890 or IE236_RS18895

25. 2-oxoglutarate reversible transport via symport (periplasm)
   2-Oxoglutarate [periplasm] + H+ [periplasm] <=> 2-Oxoglutarate [cytosol] + H+ [cytosol]
   Genes: IE236_RS22780

26. D-alanyl-D-alanine (DalaDala) transport via ABC system (periplasm)
   ATP [cytosol] + H2O [cytosol] + D-Alanyl-D-alanine [periplasm] => ADP [cytosol] + D-Alanyl-D-alanine [cytosol] + H+ [cytosol] + Phosphate [cytosol]
   Genes: (IE236_RS16465 and WP_030287741.1 and IE236_RS15095 and IE236_RS15080 and IE236_RS15075) or (IE236_RS16465 and WP_030287741.1 and IE236_RS15080 and IE236_RS15075 and WP_084768132.1) or (IE236_RS16465 and WP_030287741.1 and IE236_RS15105 and IE236_RS15075 and WP_084768132.1) or (IE236_RS15065 and WP_030287741.1 and IE236_RS15095 and IE236_RS15105 and IE236_RS15075) or (IE236_RS15065 and WP_030287741.1 and IE236_RS15080 and IE236_RS15075 and WP_084768132.1) or (IE236_RS15065 and WP_030287741.1 and IE236_RS15105 and IE236_RS15075 and WP_084768132.1)

27. L-alanine transport in via proton symport (periplasm)
   L-Alanine [periplasm] + H+ [periplasm] => L-Alanine [cytosol] + H+ [cytosol]
   Genes: IE236_RS29310

28. L-arabinose transport via proton antiport (periplasm)
   L-Arabinose [cytosol] + H+ [periplasm] => H+ [cytosol] + L-Arabinose [periplasm]
   Genes: IE236_RS00070

29. L-arginine transport via ABC system (periplasm), EC 3.6.3.21
   ATP [cytosol] + H2O [cytosol] + L-Arginine [periplasm] => ADP [cytosol] + L-Arginine [cytosol] + H+ [cytosol] + Phosphate [cytosol]
   Genes: WP_030282169.1 and IE236_RS15795

30. Arginine/agmatine antiport (periplasm)
   Agmatine [cytosol] + L-Arginine [periplasm] <=> L-Arginine [cytosol] + Agmatine [periplasm]
   Genes: IE236_RS20435

31. Beta-alanine transport in via proton symport (periplasm)
   Beta-Alanine [periplasm] + H+ [periplasm] => Beta-Alanine [cytosol] + H+ [cytosol]
   Genes: IE236_RS29310

32. Butanesulfonate transport via ABC system (periplasm)
   ATP [cytosol] + H2O [cytosol] + Butanesulfonate [periplasm] => ADP [cytosol] + Butanesulfonate [cytosol] + H+ [cytosol] + Phosphate [cytosol]
   Genes: IE236_RS05900 and IE236_RS05895 and IE236_RS05905

33. Benzaldehyde transport in via proton symport (periplasm)
   H+ [periplasm] + Benzaldehyde [periplasm] => H+ [cytosol] + Benzaldehyde [cytosol]

34. Calcium transport via ABC system (periplasm), EC 3.6.3.8
   ATP [cytosol] + H2O [cytosol] + Calcium [periplasm] => ADP [cytosol] + Calcium [cytosol] + H+ [cytosol] + Phosphate [cytosol]
   Genes: IE236_RS18885

35. Cellobiose transport via PEPPyr PTS
   Phosphoenolpyruvate [cytosol] + Cellobiose [extracellular space] => Pyruvate [cytosol] + 6pgg c [cytosol]

36. L-Cysteinylglycine (Cys-Gly) transport via ABC system (periplasm)
   ATP [cytosol] + H2O [cytosol] + Cys-Gly [periplasm] => ADP [cytosol] + Cys-Gly [cytosol] + H+ [cytosol] + Phosphate [cytosol]
   Genes: (IE236_RS16465 and WP_030287741.1 and IE236_RS15095 and IE236_RS15080 and IE236_RS15075) or (IE236_RS16465 and WP_030287741.1 and IE236_RS15080 and IE236_RS15075 and WP_084768132.1) or (IE236_RS16465 and WP_030287741.1 and IE236_RS15105 and IE236_RS15075 and WP_084768132.1) or (IE236_RS15065 and WP_030287741.1 and IE236_RS15095 and IE236_RS15105 and IE236_RS15075) or (IE236_RS15065 and WP_030287741.1 and IE236_RS15080 and IE236_RS15075 and WP_084768132.1) or (IE236_RS15065 and WP_030287741.1 and IE236_RS15105 and IE236_RS15075 and WP_084768132.1)

37. Chitobiose transport via PEP:Pyr PTS (periplasm)
   Phosphoenolpyruvate [cytosol] + N,N'-diacetylchitobiose [periplasm] => Diacetylchitobiose-6-phosphate [cytosol] + Pyruvate [cytosol]
   Genes: ptsP

38. D-alanine transport in via proton symport (periplasm)
   D-Alanine [periplasm] + H+ [periplasm] => D-Alanine [cytosol] + H+ [cytosol]
   Genes: IE236_RS29310

39. D-arabinose transport via proton antiport (periplasm)
   H+ [periplasm] + D Arabinose [cytosol] => H+ [cytosol] + D Arabinose [periplasm]
   Genes: IE236_RS00070 or IE236_RS18415

40. D-serine transport in via proton symport (periplasm)
   H+ [periplasm] + D-Serine [periplasm] => H+ [cytosol] + D-Serine [cytosol]
   Genes: IE236_RS29310

41. Ethanesulfonate transport via ABC system (periplasm)
   ATP [cytosol] + H2O [cytosol] + Ethanesulfonate [periplasm] => ADP [cytosol] + Ethanesulfonate [cytosol] + H+ [cytosol] + Phosphate [cytosol]
   Genes: IE236_RS05900 and IE236_RS05895 and IE236_RS05905

42. Iron (II) transport via ABC system (GTP) (periplasm)
   GTP [cytosol] + H2O [cytosol] + Fe2+ [periplasm] => Fe2+ [cytosol] + GDP [cytosol] + H+ [cytosol] + Phosphate [cytosol]
   Genes: obgE

43. Iron (III) transport via ABC system (GTP) (periplasm)
   GTP [cytosol] + H2O [cytosol] + Fe3+ [periplasm] => Fe3+ [cytosol] + GDP [cytosol] + H+ [cytosol] + Phosphate [cytosol]
   Genes: obgE

44. Enterochelin transport2 via ABC system periplasm
   ATP [cytosol] + Enterochelin [cytosol] + H2O [cytosol] => ADP [cytosol] + H+ [cytosol] + Phosphate [cytosol] + Enterochelin [periplasm]
   Genes: IE236_RS29970

45. Enterochelin transport (secretion)
   Enterochelin [cytosol] + H+ [periplasm] => H+ [cytosol] + Enterochelin [periplasm]
   Genes: WP_030549925.1 or WP_030558027.1

46. Sn-glycerol-3-phosphoethanolamine transport via ABC system (periplasm)
   ATP [cytosol] + H2O [cytosol] + Sn-Glycero-3-phosphoethanolamine [periplasm] => ADP [cytosol] + Sn-Glycero-3-phosphoethanolamine [cytosol] + H+ [cytosol] + Phosphate [cytosol]

47. D-galactose transport in via proton symport (periplasm)
   D-Galactose [periplasm] + H+ [periplasm] => D-Galactose [cytosol] + H+ [cytosol]
   Genes: IE236_RS14600

48. D-gluconate transport via proton symport, reversible (periplasm)
   D-Gluconate [periplasm] + H+ [periplasm] <=> D-Gluconate [cytosol] + H+ [cytosol]
   Genes: WP_046386647.1

49. D-glucose transport in via proton symport (periplasm)
   D-Glucose [periplasm] + H+ [periplasm] => D-Glucose [cytosol] + H+ [cytosol]
   Genes: WP_030281155.1 or IE236_RS14600

50. Glycerol transport via channel (periplasm)
   Glycerol [cytosol] <=> Glycerol [periplasm]
   Genes: none (spontaneous)

51. Glycine transport in via proton symport (periplasm)
   Glycine [periplasm] + H+ [periplasm] => Glycine [cytosol] + H+ [cytosol]
   Genes: IE236_RS29310

52. Guanosine transport in via proton symport (periplasm)
   Guanosine [periplasm] + H+ [periplasm] => Guanosine [cytosol] + H+ [cytosol]

53. Guanine transport in via proton symport (periplasm)
   Guanine [periplasm] + H+ [periplasm] => Guanine [cytosol] + H+ [cytosol]
   Genes: IE236_RS18895

54. H2O transport via diffusion (periplasm)
   H2O [periplasm] <=> H2O [cytosol]
   Genes: none (spontaneous)

55. 3-hydroxycinnamic acid transport via proton symport, reversible (periplasm)
   3-hydroxycinnamic acid [periplasm] + H+ [periplasm] <=> 3-hydroxycinnamic acid [cytosol] + H+ [cytosol]
   Genes: IE236_RS14600 or IE236_RS32190

56. Hexanoate transport via proton symport, reversible (periplasm)
   H+ [periplasm] + Hexanoate (n-C6:0) [periplasm] <=> H+ [cytosol] + Hexanoate (n-C6:0) [cytosol]

57. L-histidine transport via ABC system (periplasm), EC 3.6.3.21
   ATP [cytosol] + H2O [cytosol] + L-Histidine [periplasm] => ADP [cytosol] + H+ [cytosol] + L-Histidine [cytosol] + Phosphate [cytosol]
   Genes: WP_030282169.1 and IE236_RS15795

58. Hypoxanthine transport in via proton symport (periplasm)
   H+ [periplasm] + Hypoxanthine [periplasm] => H+ [cytosol] + Hypoxanthine [cytosol]
   Genes: IE236_RS18895

59. Hypoxanthine transport (periplasm)
   Hypoxanthine [periplasm] <=> Hypoxanthine [cytosol]

60. Isethionate transport via ABC system (periplasm)
   ATP [cytosol] + H2O [cytosol] + Isethionic acid [periplasm] => ADP [cytosol] + H+ [cytosol] + Isethionic acid [cytosol] + Phosphate [cytosol]
   Genes: IE236_RS05900 and IE236_RS05895 and IE236_RS05905

61. Lactose transport via proton aniport (periplasm)
   Lactose [cytosol] + H+ [periplasm] => H+ [cytosol] + Lactose [periplasm]
   Genes: IE236_RS00070

62. L-leucine transport via ABC system (periplasm)
   ATP [cytosol] + H2O [cytosol] + L-Leucine [periplasm] => ADP [cytosol] + H+ [cytosol] + L-Leucine [cytosol] + Phosphate [cytosol]
   Genes: IE236_RS05560 and IE236_RS05545 and IE236_RS05550 and IE236_RS05555

63. Melibiose transport in via antiport (periplasm)
   Melibiose [cytosol] + H+ [periplasm] => H+ [cytosol] + Melibiose [periplasm]
   Genes: IE236_RS00070

64. Methanesulfonate transport via ABC system (periplasm)
   ATP [cytosol] + H2O [cytosol] + Methanesulfonate [periplasm] => ADP [cytosol] + H+ [cytosol] + Methanesulfonate [cytosol] + Phosphate [cytosol]
   Genes: IE236_RS05900 and IE236_RS05895 and IE236_RS05905

65. Nickel transport out via antiport (periplasm)
   Nickel [cytosol] + H+ [periplasm] + Potassium [periplasm] => H+ [cytosol] + Potassium [cytosol] + Nickel [periplasm]

66. Phosphatidate transport via ABC system (n-C12:0, periplasm)
   ATP [cytosol] + H2O [cytosol] + 1,2-didodecanoyl-sn-glycerol 3-phosphate [cytosol] => ADP [cytosol] + H+ [cytosol] + Phosphate [cytosol] + 1,2-didodecanoyl-sn-glycerol 3-phosphate [periplasm]
   Genes: WP_099054227.1

67. Phosphatidate transport via ABC system (n-C14:0, periplasm)
   ATP [cytosol] + H2O [cytosol] + 1,2-ditetradecanoyl-sn-glycerol 3-phosphate [cytosol] => ADP [cytosol] + H+ [cytosol] + Phosphate [cytosol] + 1,2-ditetradecanoyl-sn-glycerol 3-phosphate [periplasm]
   Genes: WP_099054227.1

68. Phosphatidate transport via ABC system (n-C14:1, periplasm)
   ATP [cytosol] + H2O [cytosol] + 1,2-ditetradec-7-enoyl-sn-glycerol 3-phosphate [cytosol] => ADP [cytosol] + H+ [cytosol] + Phosphate [cytosol] + 1,2-ditetradec-7-enoyl-sn-glycerol 3-phosphate [periplasm]
   Genes: WP_099054227.1

69. Phosphatidate transport via ABC system (n-C16:0, periplasm)
   ATP [cytosol] + H2O [cytosol] + 1,2-dihexadecanoyl-sn-glycerol 3-phosphate [cytosol] => ADP [cytosol] + H+ [cytosol] + Phosphate [cytosol] + 1,2-dihexadecanoyl-sn-glycerol 3-phosphate [periplasm]
   Genes: WP_099054227.1

70. Phosphatidate transport via ABC system (n-C16:1, periplasm)
   ATP [cytosol] + H2O [cytosol] + 1,2-dihexadec-9-enoyl-sn-glycerol 3-phosphate [cytosol] => ADP [cytosol] + H+ [cytosol] + Phosphate [cytosol] + 1,2-dihexadec-9-enoyl-sn-glycerol 3-phosphate [periplasm]
   Genes: WP_099054227.1

71. Phosphatidate transport via ABC system (n-C18:0, periplasm)
   ATP [cytosol] + H2O [cytosol] + 1,2-dioctadecanoyl-sn-glycerol 3-phosphate [cytosol] => ADP [cytosol] + H+ [cytosol] + Phosphate [cytosol] + 1,2-dioctadecanoyl-sn-glycerol 3-phosphate [periplasm]
   Genes: WP_099054227.1

72. Phosphatidate transport via ABC system (n-C18:1, periplasm)
   ATP [cytosol] + H2O [cytosol] + 1,2-dioctadec-11-enoyl-sn-glycerol 3-phosphate [cytosol] => ADP [cytosol] + H+ [cytosol] + Phosphate [cytosol] + 1,2-dioctadec-11-enoyl-sn-glycerol 3-phosphate [periplasm]
   Genes: WP_099054227.1

73. Phosphatidylethanolamine transport via ABC system (n-C12:0, periplasm)
   ATP [cytosol] + H2O [cytosol] + Phosphatidylethanolamine (didodecanoyl, n-C12:0) [cytosol] => ADP [cytosol] + H+ [cytosol] + Phosphate [cytosol] + Phosphatidylethanolamine (didodecanoyl, n-C12:0) [periplasm]
   Genes: WP_099054227.1

74. Phosphatidylethanolamine transport via ABC system (n-C14:0, periplasm)
   ATP [cytosol] + H2O [cytosol] + Phosphatidylethanolamine (ditetradecanoyl, n-C14:0) [cytosol] => ADP [cytosol] + H+ [cytosol] + Phosphate [cytosol] + Phosphatidylethanolamine (ditetradecanoyl, n-C14:0) [periplasm]
   Genes: WP_099054227.1

75. Phosphatidylethanolamine transport via ABC system (n-C14:1, periplasm)
   ATP [cytosol] + H2O [cytosol] + Phosphatidylethanolamine (ditetradec-7-enoyl, n-C14:1) [cytosol] => ADP [cytosol] + H+ [cytosol] + Phosphate [cytosol] + Phosphatidylethanolamine (ditetradec-7-enoyl, n-C14:1) [periplasm]
   Genes: WP_099054227.1

76. Phosphatidylethanolamine transport via ABC system (n-C16:0, periplasm)
   ATP [cytosol] + H2O [cytosol] + Phosphatidylethanolamine (dihexadecanoyl, n-C16:0) [cytosol] => ADP [cytosol] + H+ [cytosol] + Phosphate [cytosol] + Phosphatidylethanolamine (dihexadecanoyl, n-C16:0) [periplasm]
   Genes: WP_099054227.1

77. Phosphatidylethanolamine transport via ABC system (n-C16:1, periplasm)
   ATP [cytosol] + H2O [cytosol] + Phosphatidylethanolamine (dihexadec-9enoyl, n-C16:1) [cytosol] => ADP [cytosol] + H+ [cytosol] + Phosphate [cytosol] + Phosphatidylethanolamine (dihexadec-9enoyl, n-C16:1) [periplasm]
   Genes: WP_099054227.1

78. Phosphatidylethanolamine transport via ABC system (n-C18:0, periplasm)
   ATP [cytosol] + H2O [cytosol] + Phosphatidylethanolamine (dioctadecanoyl, n-C18:0) [cytosol] => ADP [cytosol] + H+ [cytosol] + Phosphate [cytosol] + Phosphatidylethanolamine (dioctadecanoyl, n-C18:0) [periplasm]
   Genes: WP_099054227.1

79. Phosphatidylethanolamine transport via ABC system (n-C18:1, periplasm)
   ATP [cytosol] + H2O [cytosol] + Phosphatidylethanolamine (dioctadec-11-enoyl, n-C18:1) [cytosol] => ADP [cytosol] + H+ [cytosol] + Phosphate [cytosol] + Phosphatidylethanolamine (dioctadec-11-enoyl, n-C18:1) [periplasm]
   Genes: WP_099054227.1

80. Phosphatidylglycerol transport via ABC system (n-C12:0, periplasm)
   ATP [cytosol] + H2O [cytosol] + Phosphatidylglycerol (didodecanoyl, n-C12:0) [cytosol] => ADP [cytosol] + H+ [cytosol] + Phosphate [cytosol] + Phosphatidylglycerol (didodecanoyl, n-C12:0) [periplasm]
   Genes: WP_099054227.1

81. Phosphatidylglycerol transport via ABC system (n-C14:0, periplasm)
   ATP [cytosol] + H2O [cytosol] + Phosphatidylglycerol (ditetradecanoyl, n-C14:0) [cytosol] => ADP [cytosol] + H+ [cytosol] + Phosphate [cytosol] + Phosphatidylglycerol (ditetradecanoyl, n-C14:0) [periplasm]
   Genes: WP_099054227.1

82. Phosphatidylglycerol transport via ABC system (n-C14:1, periplasm)
   ATP [cytosol] + H2O [cytosol] + Phosphatidylglycerol (ditetradec-7-enoyl, n-C14:1) [cytosol] => ADP [cytosol] + H+ [cytosol] + Phosphate [cytosol] + Phosphatidylglycerol (ditetradec-7-enoyl, n-C14:1) [periplasm]
   Genes: WP_099054227.1

83. Phosphatidylglycerol transport via ABC system (n-C16:0, periplasm)
   ATP [cytosol] + H2O [cytosol] + Phosphatidylglycerol (dihexadecanoyl, n-C16:0) [cytosol] => ADP [cytosol] + H+ [cytosol] + Phosphate [cytosol] + Phosphatidylglycerol (dihexadecanoyl, n-C16:0) [periplasm]
   Genes: WP_099054227.1

84. Phosphatidylglycerol transport via ABC system (n-C16:1, periplasm)
   ATP [cytosol] + H2O [cytosol] + Phosphatidylglycerol (dihexadec-9-enoyl, n-C16:1) [cytosol] => ADP [cytosol] + H+ [cytosol] + Phosphate [cytosol] + Phosphatidylglycerol (dihexadec-9-enoyl, n-C16:1) [periplasm]
   Genes: WP_099054227.1

85. Phosphatidylglycerol transport via ABC system (n-C18:0, periplasm)
   ATP [cytosol] + H2O [cytosol] + Phosphatidylglycerol (dioctadecanoyl, n-C18:0) [cytosol] => ADP [cytosol] + H+ [cytosol] + Phosphate [cytosol] + Phosphatidylglycerol (dioctadecanoyl, n-C18:0) [periplasm]
   Genes: WP_099054227.1

86. Phosphatidylglycerol transport via ABC system (n-C18:1, periplasm)
   ATP [cytosol] + H2O [cytosol] + Phosphatidylglycerol (dioctadec-11-enoyl, n-C18:1) [cytosol] => ADP [cytosol] + H+ [cytosol] + Phosphate [cytosol] + Phosphatidylglycerol (dioctadec-11-enoyl, n-C18:1) [periplasm]
   Genes: WP_099054227.1

87. Phosphatidylglycerophosphate transport via ABC system (n-C12:0, periplasm)
   ATP [cytosol] + H2O [cytosol] + Phosphatidylglycerophosphate (didodecanoyl, n-C12:0) [cytosol] => ADP [cytosol] + H+ [cytosol] + Phosphate [cytosol] + Phosphatidylglycerophosphate (didodecanoyl, n-C12:0) [periplasm]
   Genes: WP_099054227.1

88. Phosphatidylglycerophosphate transport via ABC system (n-C14:0, periplasm)
   ATP [cytosol] + H2O [cytosol] + Phosphatidylglycerophosphate (ditetradecanoyl, n-C14:0) [cytosol] => ADP [cytosol] + H+ [cytosol] + Phosphate [cytosol] + Phosphatidylglycerophosphate (ditetradecanoyl, n-C14:0) [periplasm]
   Genes: WP_099054227.1

89. Phosphatidylglycerophosphate transport via ABC system (n-C16:0, periplasm)
   ATP [cytosol] + H2O [cytosol] + Phosphatidylglycerophosphate (dihexadecanoyl, n-C16:0) [cytosol] => ADP [cytosol] + H+ [cytosol] + Phosphate [cytosol] + Phosphatidylglycerophosphate (dihexadecanoyl, n-C16:0) [periplasm]
   Genes: WP_099054227.1

90. Phosphatidylglycerophosphate transport via ABC system (n-C16:1, periplasm)
   ATP [cytosol] + H2O [cytosol] + Phosphatidylglycerophosphate (dihexadec-9-enoyl, n-C16:1) [cytosol] => ADP [cytosol] + H+ [cytosol] + Phosphate [cytosol] + Phosphatidylglycerophosphate (dihexadec-9-enoyl, n-C16:1) [periplasm]
   Genes: WP_099054227.1

91. Phosphatidylglycerophosphate transport via ABC system (n-C18:0, periplasm)
   ATP [cytosol] + H2O [cytosol] + Phosphatidylglycerophosphate (dioctadecanoyl, n-C18:0) [cytosol] => ADP [cytosol] + H+ [cytosol] + Phosphate [cytosol] + Phosphatidylglycerophosphate (dioctadecanoyl, n-C18:0) [periplasm]
   Genes: WP_099054227.1

92. Phosphatidylglycerophosphate transport via ABC system (n-C18:1, periplasm)
   ATP [cytosol] + H2O [cytosol] + Phosphatidylglycerophosphate (dioctadec-11-enoyl, n-C18:1) [cytosol] => ADP [cytosol] + H+ [cytosol] + Phosphate [cytosol] + Phosphatidylglycerophosphate (dioctadec-11-enoyl, n-C18:1) [periplasm]
   Genes: WP_099054227.1

93. Protoheme transport via ABC system (periplasm), EC 3.6.3.41
   ATP [cytosol] + H2O [cytosol] + Protoheme [cytosol] => ADP [cytosol] + H+ [cytosol] + Phosphate [cytosol] + Protoheme [periplasm]

94. 3-phenylpropionate transport via proton symport, reversible (periplasm)
   H+ [periplasm] + Phenylpropanoate [periplasm] <=> H+ [cytosol] + Phenylpropanoate [cytosol]
   Genes: IE236_RS00670

95. L-Prolinylglycine (Pro-Gly) transport via ABC system (periplasm)
   ATP [cytosol] + H2O [cytosol] + L-Prolinylglycine [periplasm] => ADP [cytosol] + H+ [cytosol] + Phosphate [cytosol] + L-Prolinylglycine [cytosol]
   Genes: (IE236_RS16465 and WP_030287741.1 and IE236_RS15095 and IE236_RS15080 and IE236_RS15075) or (IE236_RS16465 and WP_030287741.1 and IE236_RS15080 and IE236_RS15075 and WP_084768132.1) or (IE236_RS16465 and WP_030287741.1 and IE236_RS15105 and IE236_RS15075 and WP_084768132.1) or (IE236_RS15065 and WP_030287741.1 and IE236_RS15095 and IE236_RS15105 and IE236_RS15075) or (IE236_RS15065 and WP_030287741.1 and IE236_RS15080 and IE236_RS15075 and WP_084768132.1) or (IE236_RS15065 and WP_030287741.1 and IE236_RS15105 and IE236_RS15075 and WP_084768132.1)

96. Putrescine transport via ABC system (periplasm), EC 3.6.3.31
   ATP [cytosol] + H2O [cytosol] + Putrescine [periplasm] => ADP [cytosol] + H+ [cytosol] + Phosphate [cytosol] + Putrescine [cytosol]
   Genes: IE236_RS30440 and IE236_RS30445 and WP_037831475.1 and IE236_RS30420

97. Putrescine transport in via proton symport
   H+ [periplasm] + Putrescine [periplasm] => H+ [cytosol] + Putrescine [cytosol]
   Genes: IE236_RS22715

98. D-ribose transport via ABC system (periplasm), EC 3.6.3.17
   ATP [cytosol] + H2O [cytosol] + D-Ribose [periplasm] => ADP [cytosol] + H+ [cytosol] + Phosphate [cytosol] + D-Ribose [cytosol]
   Genes: IE236_RS35055

99. Salmochelin S4 transport via ABC system periplasm
   ATP [cytosol] + H2O [cytosol] + Salmochelin-S4 [cytosol] => ADP [cytosol] + H+ [cytosol] + Phosphate [cytosol] + Salmochelin-S4 [periplasm]
   Genes: IE236_RS29970

100. Salicin transport via PEPPyr  periplasm
   Phosphoenolpyruvate [cytosol] + Salicin [periplasm] => Pyruvate [cytosol] + Salicin 6-phosphate [cytosol]

101. Shikimate transport in via proton symport (periplasm)
   H+ [periplasm] + Shikimate [periplasm] => H+ [cytosol] + Shikimate [cytosol]
   Genes: IE236_RS04690

102. Sulfoacetate transport via ABC system (periplasm)
   ATP [cytosol] + H2O [cytosol] + Sulfoacetate [periplasm] => ADP [cytosol] + H+ [cytosol] + Phosphate [cytosol] + Sulfoacetate [cytosol]
   Genes: IE236_RS05900 and IE236_RS05895 and IE236_RS05905

103. D Tartrate facilitated transport periplasm
   D-tartrate [periplasm] <=> D-tartrate [cytosol]

104. Taurine transport via ABC system (periplasm), EC 3.6.3.36
   ATP [cytosol] + H2O [cytosol] + Taurine [periplasm] => ADP [cytosol] + H+ [cytosol] + Phosphate [cytosol] + Taurine [cytosol]
   Genes: IE236_RS05900 and IE236_RS05895 and IE236_RS05905

105. Thymidine transport in via proton symport (periplasm)
   H+ [periplasm] + Thymidine [periplasm] <=> H+ [cytosol] + Thymidine [cytosol]

106. Vanillateproton symport transport
   H+ [periplasm] + Vanillate [periplasm] <=> H+ [cytosol] + Vanillate [cytosol]

107. Vanillinproton symport transport
   H+ [periplasm] + Vanillin [periplasm] <=> H+ [cytosol] + Vanillin [cytosol]

108. 4-aminobutyrate transport in via proton symport (periplasm)
   4-Aminobutanoate [periplasm] + H+ [periplasm] => 4-Aminobutanoate [cytosol] + H+ [cytosol]
   Genes: IE236_RS01205 or IE236_RS28535

109. 4-aminobutyrate/glutamate antiport (periplasm)
   4-Aminobutanoate [cytosol] + L-Glutamate [periplasm] <=> L-Glutamate [cytosol] + 4-Aminobutanoate [periplasm]

110. Arsenate reversible transport via symport (periplasm)
   H+ [periplasm] + Arsenate [periplasm] <=> Arsenate [cytosol] + H+ [cytosol]
   Genes: IE236_RS18330

111. Arsenate transporter via sodium antiport (periplasm)
   Arsenate [cytosol] + Sodium [periplasm] => Sodium [cytosol] + Arsenate [periplasm]

112. L-cysteine uptake via ABC system (periplasm), EC 3.6.3.21
   ATP [cytosol] + H2O [cytosol] + L-Cysteine [periplasm] => ADP [cytosol] + L-Cysteine [cytosol] + H+ [cytosol] + Phosphate [cytosol]
   Genes: WP_030282169.1 and IE236_RS27270 and IE236_RS15950

113. L-cysteine export via facilitated transport
   L-Cysteine [cytosol] => L-Cysteine [periplasm]
   Genes: IE236_RS32405 or IE236_RS11225

114. Glutathione export via ABC system (cytoplasm to periplasm)
   ATP [cytosol] + Reduced glutathione [cytosol] + H2O [cytosol] => ADP [cytosol] + H+ [cytosol] + Phosphate [cytosol] + Reduced glutathione [periplasm]
   Genes: IE236_RS38970

115. Reduced glutathione via ABC system (periplasm)
   ATP [cytosol] + H2O [cytosol] + Reduced glutathione [periplasm] => ADP [cytosol] + Reduced glutathione [cytosol] + H+ [cytosol] + Phosphate [cytosol]
   Genes: (IE236_RS16465 and IE236_RS16460 and IE236_RS23610 and WP_084768119.1) or (IE236_RS16465 and WP_050366405.1 and WP_084768119.1 and WP_084768245.1) or (IE236_RS16465 and WP_078938548.1 and WP_084768119.1 and WP_084768245.1)

116. L-lysine transport via ABC system (periplasm), EC 3.6.3.21
   ATP [cytosol] + H2O [cytosol] + L-Lysine [periplasm] => ADP [cytosol] + H+ [cytosol] + L-Lysine [cytosol] + Phosphate [cytosol]
   Genes: WP_030282169.1 and IE236_RS15795

117. L-lysine transport out via proton antiport (cytoplasm to periplasm)
   L-Lysine [cytosol] + H+ [periplasm] => H+ [cytosol] + L-Lysine [periplasm]
   Genes: WP_046385915.1

118. Spermidine transport via ABC system (periplasm), EC 3.6.3.31
   ATP [cytosol] + H2O [cytosol] + Spermidine [periplasm] => ADP [cytosol] + H+ [cytosol] + Phosphate [cytosol] + Spermidine [cytosol]
   Genes: IE236_RS30440 and IE236_RS30445 and WP_037831475.1 and IE236_RS30420

119. Spermidine transport out via proton antiport (periplasm)
   Spermidine [cytosol] + H+ [periplasm] => H+ [cytosol] + Spermidine [periplasm]

120. L-threonine efflux transport via proton antiport (periplasm)
   L-Threonine [cytosol] + H+ [periplasm] => H+ [cytosol] + L-Threonine [periplasm]
   Genes: WP_078866969.1

121. L-threonine  via sodium symport (periplasm)
   Sodium [periplasm] + L-Threonine [periplasm] => Sodium [cytosol] + L-Threonine [cytosol]